FAD biosynthesis in Rubrimonas cliftonensis

Class: Cofactor biosynthesis. Proteins placed by automatic annotation (unreviewed entries).

Sub-pathway: FAD from FMN
Step 1 of 1: FAD synthase (EC 2.7.7.2); riboflavin kinase (EC 2.7.1.26). Genes: SAMN05444370_102409 (A0A1H3XFX3)
  FMN + ATP + H(+) = FAD + diphosphate [RHEA:17237]
  riboflavin + ATP = FMN + ADP + H(+) [RHEA:14357]
